# Oocyte meiosis - Mauremys reevesii (Reeves's turtle)
KEGG pathway mrv04114
Organism: Mauremys reevesii (Reeves's turtle) (Eukaryotes > Animals > Reptiles > Testudines)
Derived from the reference map by orthology, which does not show that the pathway is active here.
Class: Cellular Processes > Cell growth and death

## Interactions and regulation (reference wiring, genes placed by orthology)
- INS activates IGF1R.
- IGF1 activates IGF1R.
- Progesterone is linked to PGR, AR and AURKA (relation type not given).
- AURKA activates CPEB4 group (CPEB4, CPEB1, CPEB2, CPEB3) by phosphorylation.
- PRKACB group (PRKACB, LOC120391063, LOC120391064, LOC120391216, LOC120404799) inhibits CDC25C by phosphorylation.
- CDC25C activates CDK1 by dephosphorylation.
- PLK1 activates CPEB4 group by phosphorylation.
- MOS activates MAP2K1 by phosphorylation.
- MOS inhibits PKMYT1 by phosphorylation.
- MAP2K1 activates MAPK1/MAPK3 by phosphorylation.
- MAPK1/MAPK3 activates RPS6KA6 group (RPS6KA6, RPS6KA1, RPS6KA2, RPS6KA3) by phosphorylation.
- RPS6KA6 group activates BUB1 by phosphorylation.
- RPS6KA6 group inhibits PKMYT1 by phosphorylation.
- PKMYT1 inhibits CDK1 by phosphorylation.
- BUB1 activates MAD2L1/MAD1L1/MAD2L2.
- BUB1 acts indirectly on SGO1.
- MAD2L1/MAD1L1/MAD2L2 inhibits ANAPC1 group (ANAPC1, ANAPC2, CDC27, ANAPC4, ANAPC5, CDC16, ANAPC7, CDC23, ANAPC10, ANAPC11, CDC26, ANAPC13, ANAPC15, ANAPC16) by phosphorylation.
- SGO1 binds the complex of PPP2R5D group (PPP2R5D, PPP2R5A, PPP2R5C, PPP2R5E, PPP2R5B) + PPP2R1A/PPP2CB.
- The complex of PPP2R5D group + PPP2R1A/PPP2CB activates REC8.
- The complex of SPDYC/SPDYA + CDK1 activates CDC25C by phosphorylation.
- CDK2 activates CDC25C by phosphorylation.
- CALML4 group (CALML4, CALML6, CALM3, CALM2, CALM1, LOC120380178, LOC120395373, LOC120409336) activates PPP3CB/PPP3CC/PPP3CA and CAMK2G group (CAMK2G, CAMK2A, CAMK2B, CAMK2D).
- PPP3CB/PPP3CC/PPP3CA activates the complex of ANAPC1 group + CDC20 by dephosphorylation.
- The complex of ANAPC1 group + CDC20 inhibits PTTG1 and CCNB1 by ubiquitination.
- PTTG1 inhibits ESPL1.
- ESPL1 inhibits REC8.
- CAMK2G group inhibits FBXO43 and CDC25C by phosphorylation.
- FBXO43 inhibits CDC20.
- The complex of CUL1 group (CUL1, SKP1, LOC120381008, LOC120384740) + FBXW11/BTRC inhibits FBXO5.
- FBXO5 inhibits CDC20.
- YWHAB group (YWHAB, YWHAZ, YWHAQ, YWHAE, YWHAH, YWHAG) dissociates from CDC25C.
- MAPK11 group (MAPK11, MAPK12, MAPK14, MAPK13) activates CDC25C by phosphorylation.
- PPP1CC/PPP1CA/PPP1CB activates CDC25C by dephosphorylation.
- The complex of CUL1 group + FBXW11/BTRC inhibits FBXO43.
- The complex of CCNE1/CCNE2 + CDK2 inhibits ANAPC1 group by phosphorylation.
- PPP2R1A/PPP2CB activates FBXO43 by dephosphorylation.
- PLK1 inhibits FBXO43 by phosphorylation.
- The complex of CUL1 group + FBXW11/BTRC inhibits FBXO43.
- The complex of ANAPC1 group + CDC20 inhibits CCNB2 by ubiquitination.
- The complex of CDK1 + CCNB2 activates SLK/120398877 [SLK], CDC25C and CPEB4 group by phosphorylation.
- SLK/120398877 [SLK] activates PLK1 by phosphorylation.
- PLK1 activates CDC25C by phosphorylation.
- The complex of ANAPC1 group + CDC20 inhibits CCNB2 and PTTG1 by ubiquitination.
- The complex of CCNB1 + CDK1 inhibits FBXO43 by phosphorylation.

## Genes
- CDK1 (120369453): cyclin-dependent kinase 1 [K02087; EC 2.7.11.22, 2.7.11.23]
- BUB1 (120401280): mitotic checkpoint serine/threonine-protein kinase BUB1 [K02178; EC 2.7.11.1]
- CALML4 (120373780): calmodulin-like protein 4 isoform X1 [K02183]
- LOC120380178 (120380178): neo-calmodulin-like [K02183]
- CALML6 (120387867): calmodulin-like protein 6 isoform X1 [K02183]
- CALM3 (120388650): calmodulin-3 [K02183]
- LOC120395373 (120395373): neo-calmodulin-like [K02183]
- CALM2 (120400752): calmodulin-2 isoform X1 [K02183]
- CALM1 (120404194): calmodulin-1 isoform X1 [K02183]
- LOC120409336 (120409336): calmodulin-1 [K02183]
- CDK2 (120391267): cyclin-dependent kinase 2 isoform X1 [K02206; EC 2.7.11.22]
- ESPL1 (120390887): separase [K02365; EC 3.4.22.49]
- MAD2L1 (120406287): mitotic spindle assembly checkpoint protein MAD2 [K02537]
- CPEB4 (120370137): cytoplasmic polyadenylation element-binding protein [K02602]
- CPEB1 (120373859): cytoplasmic polyadenylation element-binding protein [K02602]
- CPEB2 (120405981): cytoplasmic polyadenylation element-binding protein [K02602]
- CPEB3 (120409042): cytoplasmic polyadenylation element-binding protein [K02602]
- SKP1 (120369650): S-phase kinase-associated protein 1 [K03094]
- CUL1 (120397820): cullin-1 [K03347]
- ANAPC1 (120400929): anaphase-promoting complex subunit 1 isoform X1 [K03348]
- ANAPC2 (120386643): anaphase-promoting complex subunit 2 [K03349]
- CDC27 (120392158): cell division cycle protein 27 homolog isoform X1 [K03350]
- ANAPC4 (120406593): anaphase-promoting complex subunit 4 [K03351]
- ANAPC5 (120386210): anaphase-promoting complex subunit 5 [K03352]
- CDC16 (120388610): cell division cycle protein 16 homolog [K03353]
- ANAPC7 (120385996): anaphase-promoting complex subunit 7 isoform X1 [K03354]
- CDC23 (120370937): cell division cycle protein 23 homolog [K03355]
- ANAPC10 (120405667): anaphase-promoting complex subunit 10 isoform X1 [K03357]
- ANAPC11 (120383770): anaphase-promoting complex subunit 11 [K03358]
- CDC26 (120386785): anaphase-promoting complex subunit CDC26 [K03359]
- FBXW11 (120370453): F-box/WD repeat-containing protein 11 isoform X1 [K03362]
- BTRC (120409210): F-box/WD repeat-containing protein 1A isoform X1 [K03362]
- CDC20 (120371062): cell division cycle protein 20 homolog [K03363]
- PPP2R1A (120390223): serine/threonine-protein phosphatase 2A 65 kDa regulatory subunit A alpha isoform [K03456]
- LOC120381008 (120381008): E3 ubiquitin-protein ligase RBX1 [K03868; EC 2.3.2.32]
- LOC120384740 (120384740): E3 ubiquitin-protein ligase RBX1 [K03868; EC 2.3.2.32]
- PRKACB (120369997): cAMP-dependent protein kinase catalytic subunit beta isoform X1 [K04345; EC 2.7.11.11]
- LOC120391063 (120391063): cAMP-dependent protein kinase catalytic subunit alpha-like [K04345; EC 2.7.11.11]
- LOC120391064 (120391064): cAMP-dependent protein kinase catalytic subunit alpha [K04345; EC 2.7.11.11]
- LOC120391216 (120391216): cAMP-dependent protein kinase catalytic subunit alpha-like [K04345; EC 2.7.11.11]
- LOC120404799 (120404799): cAMP-dependent protein kinase catalytic subunit alpha-like [K04345; EC 2.7.11.11]
- PPP3CB (120368549): serine/threonine-protein phosphatase 2B catalytic subunit beta isoform isoform X1 [K04348; EC 3.1.3.16]
- PPP3CC (120397556): serine/threonine-protein phosphatase 2B catalytic subunit gamma isoform isoform X1 [K04348; EC 3.1.3.16]
- PPP3CA (120406317): serine/threonine-protein phosphatase 2B catalytic subunit alpha isoform isoform X1 [K04348; EC 3.1.3.16]
- MOS (120398957): proto-oncogene serine/threonine-protein kinase mos [K04367; EC 2.7.11.1]
- MAP2K1 (120373628): dual specificity mitogen-activated protein kinase kinase 1 isoform X1 [K04368; EC 2.7.12.2]
- MAPK1 (120386132): mitogen-activated protein kinase 1 [K04371; EC 2.7.11.24]
- MAPK3 (120404454): mitogen-activated protein kinase 3 isoform X1 [K04371; EC 2.7.11.24]
- RPS6KA6 (120371772): ribosomal protein S6 kinase alpha-6 isoform X1 [K04373; EC 2.7.11.1]
- RPS6KA1 (120389042): ribosomal protein S6 kinase alpha-1 isoform X1 [K04373; EC 2.7.11.1]
- RPS6KA2 (120400260): ribosomal protein S6 kinase alpha-2 isoform X1 [K04373; EC 2.7.11.1]
- RPS6KA3 (120406142): ribosomal protein S6 kinase alpha-3 isoform X1 [K04373; EC 2.7.11.1]
- PPP2CB (120406290): serine/threonine-protein phosphatase 2A catalytic subunit beta isoform [K04382; EC 3.1.3.16]
- MAPK11 (120389525): mitogen-activated protein kinase 11 isoform X1 [K04441; EC 2.7.11.24]
- MAPK12 (120389611): mitogen-activated protein kinase 12 isoform X1 [K04441; EC 2.7.11.24]
- MAPK14 (120403531): mitogen-activated protein kinase 14 isoform X1 [K04441; EC 2.7.11.24]
- MAPK13 (120404342): mitogen-activated protein kinase 13 [K04441; EC 2.7.11.24]
- CAMK2G (120368697): calcium/calmodulin-dependent protein kinase type II subunit gamma isoform X1 [K04515; EC 2.7.11.17]
- CAMK2A (120369938): calcium/calmodulin-dependent protein kinase type II subunit alpha isoform X1 [K04515; EC 2.7.11.17]
- CAMK2B (120396927): calcium/calmodulin-dependent protein kinase type II subunit beta isoform X1 [K04515; EC 2.7.11.17]
- CAMK2D (120405867): calcium/calmodulin-dependent protein kinase type II subunit delta isoform X1 [K04515; EC 2.7.11.17]
- INS (120404835): insulin [K04526]
- ITPR1 (120409030): inositol 1,4,5-trisphosphate receptor type 1 isoform X1 [K04958]
- ITPR2 (120407194): inositol 1,4,5-trisphosphate receptor type 2 isoform X1 [K04959]
- ITPR3 (120403535): inositol 1,4,5-trisphosphate receptor type 3 isoform X1 [K04960]
- IGF1R (120372851): insulin-like growth factor 1 receptor [K05087; EC 2.7.10.1]
- IGF1 (120372555): insulin-like growth factor I [K05459]
- PLCZ1 (120408085): 1-phosphatidylinositol 4,5-bisphosphate phosphodiesterase zeta-1 isoform X1 [K05861; EC 3.1.4.11]
- CDC25C (120370938): M-phase inducer phosphatase 3 isoform X1 [K05867; EC 3.1.3.48]
- CCNB1 (120407688): G2/mitotic-specific cyclin-B1 [K05868]
- PPP1CC (120386222): serine/threonine-protein phosphatase PP1-gamma catalytic subunit isoform X1 [K06269; EC 3.1.3.16]
- PPP1CA (120393418): serine/threonine-protein phosphatase PP1-alpha catalytic subunit [K06269; EC 3.1.3.16]
- PPP1CB (120401017): serine/threonine-protein phosphatase PP1-beta catalytic subunit isoform X1 [K06269; EC 3.1.3.16]
- CCNE1 (120384179): G1/S-specific cyclin-E1 [K06626]
- CCNE2 (120396895): G1/S-specific cyclin-E1 [K06626]
- YWHAE (120387090): 14-3-3 protein epsilon isoform X1 [K06630]
- PLK1 (120373278): serine/threonine-protein kinase PLK1 [K06631; EC 2.7.11.21]
- PKMYT1 (120403305): membrane-associated tyrosine- and threonine-specific cdc2-inhibitory kinase [K06633; EC 2.7.11.1]
- PTTG1 (120369972): securin [K06635]
- SMC1B (120372093): structural maintenance of chromosome 1 [K06636]
- SMC1A (120388508): structural maintenance of chromosome 1 [K06636]
- SMC3 (120368886): structural maintenance of chromosome 3 (chondroitin sulfate proteoglycan 6) [K06669]
- MAD1L1 (120373758): mitotic spindle assembly checkpoint protein MAD1 [K06679]
- ADCY1 (120398088): adenylate cyclase type 1 [K08041; EC 4.6.1.1]
- ADCY2 (120397653): adenylate cyclase type 2 [K08042; EC 4.6.1.1]
- ADCY3 (120401447): adenylate cyclase type 3 isoform X1 [K08043; EC 4.6.1.1]
- ADCY4 (120380361): adenylate cyclase type 4 isoform X1 [K08044; EC 4.6.1.1]
- ADCY5 (120374831): adenylate cyclase type 5 isoform X1 [K08045; EC 4.6.1.1]
- ADCY6 (120391118): adenylate cyclase type 6 isoform X1 [K08046; EC 4.6.1.1]
- ADCY7 (120384768): adenylate cyclase type 7 [K08047; EC 4.6.1.1]
- ADCY8 (120399258): adenylate cyclase type 8 [K08048; EC 4.6.1.1]
- ADCY9 (120373164): adenylate cyclase type 9 isoform X1 [K08049; EC 4.6.1.1]
- PGR (120395836): progesterone receptor isoform X1 [K08556]
- AR (120372077): androgen receptor [K08557]
- SPDYC (120369428): speedy [K08694]
- SPDYA (120402025): speedy [K08694]
- SLK (120368687): STE20-like serine/threonine-protein kinase isoform X1 [K08836; EC 2.7.11.1]
- 120398877: serine/threonine-protein kinase 10-like isoform X1 [K08836; EC 2.7.11.1]
- FBXO5 (120400730): F-box only protein 5 [K10292]
- FBXO43 (120396499): F-box only protein 43 [K10318]
- AURKA (120380297): aurora kinase A isoform X1 [K11481; EC 2.7.11.1]
- SGO1 (120396898): shugoshin-like 1 [K11580]
- PPP2R5D (120400409): serine/threonine-protein phosphatase 2A 56 kDa regulatory subunit delta isoform isoform X1 [K11584]
- PPP2R5A (120400622): serine/threonine-protein phosphatase 2A 56 kDa regulatory subunit alpha isoform isoform X1 [K11584]
- PPP2R5C (120403591): serine/threonine-protein phosphatase 2A 56 kDa regulatory subunit gamma isoform isoform X1 [K11584]
- PPP2R5E (120403654): serine/threonine-protein phosphatase 2A 56 kDa regulatory subunit epsilon isoform isoform X1 [K11584]
- PPP2R5B (120409495): serine/threonine-protein phosphatase 2A 56 kDa regulatory subunit beta isoform [K11584]
- ANAPC13 (120372264): anaphase-promoting complex subunit 13 [K12456]
- REC8 (120381104): meiotic recombination protein REC8, animal type [K13054]
- STAG3 (120381928): cohesin complex subunit SA-3 [K13055]
- MAD2L2 (120387814): mitotic spindle assembly checkpoint protein MAD2B [K13728]
- YWHAB (120380637): 14-3-3 protein beta/alpha [K16197]
- YWHAZ (120397529): 14-3-3 protein zeta/delta isoform X1 [K16197]
- YWHAQ (120401312): 14-3-3 protein theta [K16197]
- YWHAH (120386185): 14-3-3 protein eta [K16198]
- YWHAG (120387469): 14-3-3 protein gamma isoform X1 [K16198]
- CCNB2 (120374157): G2/mitotic-specific cyclin-B2 [K21770]
- ANAPC15 (120395278): anaphase-promoting complex subunit 15 isoform X1 [K25228]
- ANAPC16 (120408990): anaphase-promoting complex subunit 16 [K25229]
